One subsystem of Path2Models BMID000000142642, a genome-scale metabolic model of Methylocystis sp. (strain SC2): 1 reaction and 2 genes.
The model assigns no subsystems; reactions are grouped by the KEGG pathway of their KEGG reaction, so a group may be only a fragment of its pathway. Arrows are two-way because the pipeline did not curate directions.

1. dTDPglucose 4,6-hydro-lyase, EC 4.2.1.46
   H2O + dTDP-4-dehydro-6-deoxy-alpha-D-glucose ⇌ dTDP-alpha-D-glucose  (intracellular)
   Genes: BN69_2086 or BN69_3025

Genes: BN69_2086, BN69_3025

Subsystem: Biosynthesis of vancomycin group antibiotics